Two-component system - Buttiauxella sp. 3AFRM03
KEGG pathway buf02020
Organism: Buttiauxella sp. 3AFRM03 (Prokaryotes > Bacteria > Enterobacteria > Buttiauxella)
Derived from the reference map by orthology, which does not show that the pathway is active here.
Class: Environmental Information Processing > Signal transduction

Interactions and regulation (reference wiring, genes placed by orthology)
  Key: -> activation, -| inhibition, => induced expression, =| repressed expression, --- binding, -+- dissociation, ..> indirect effect, -/- lost interaction, ... state change.
  Orthophosphate is linked to phoR (relation type not given)
  phoR -> D8682_10575 [phoB] (phosphorylation)
  Nitrate/Nitrite is linked to narX and narQ (relation type not given)
  narX -> narL (phosphorylation)
  narL =| D8682_13355 [frdA]; D8682_13360 [frdB]; frdC; frdD
  narL => D8682_25980 [narG]; narH; narJ; narI
  narQ -> narP; narL (phosphorylation)
  Magnesium cation is linked to phoQ (relation type not given)
  phoQ -> phoP (phosphorylation)
  phoP => D8682_13565 [pagO]
  Polymyxin B is linked to phoQ (relation type not given)
  Potassium cation is linked to envZ (relation type not given)
  envZ -> ompR (phosphorylation)
  ompR => ompC; D8682_07510 [ompF]
  D-Glucose 6-phosphate is linked to D8682_01960 [uhpC]/D8682_18380 [uhpC] (relation type not given)
  D8682_01960 [uhpC]/D8682_18380 [uhpC] -> uhpB
  uhpB -> uhpA (phosphorylation)
  uhpA => D8682_18385 [uhpT]
  L-Fucose is linked to D8682_01965 [fusK] (relation type not given)
  D8682_01965 [fusK] -> D8682_01970 [fusR] (phosphorylation)
  rstB -> rstA (phosphorylation)
  cpxA -> D8682_15065 [cpxR] (phosphorylation)
  D8682_15065 [cpxR] => degP; mzrA
  mzrA -> envZ
  creC -> creB (phosphorylation)
  D-Glucose is linked to the complex of rcsC + rcsF (relation type not given)
  the complex of rcsC + rcsF -> rcsD (phosphorylation)
  rcsD -> the complex of rcsA + rcsB (phosphorylation)
  sdiA -> uvrY
  csrA => barA
  barA -> uvrY (phosphorylation)
  Fe3+ is linked to pmrB (relation type not given)
  pmrB -> D8682_18095 [basR] (phosphorylation)
  D8682_18095 [basR] => D8682_04210 [arnB]
  Copper is linked to D8682_24425 [cusS] (relation type not given)
  D8682_24425 [cusS] -> D8682_24420 [cusR] (phosphorylation)
  D8682_24420 [cusR] => D8682_24415 [cusC]; D8682_24410 [cusF]; D8682_24405 [cusB]; D8682_24400 [cusA]
  baeS -> baeR (phosphorylation)
  baeR => D8682_23835 [mdtD]; acrD
  baeR =| mdtA; mdtB; mdtC
  D8682_13620 [evgS] -> evgA (phosphorylation)
  L-Noradrenaline/L-Adrenaline -> qseC
  qseC -> D8682_11960 [qseB] (phosphorylation)
  D8682_11960 [qseB] => D8682_06110 [fliC]; D8682_06105 [fliA]; motA; flhD; flhC
  Potassium cation -> kdbD
  kdbD -> kdpE (phosphorylation)
  kdpE => kdpA; kdpB; kdpC; D8682_08955 [kdpF]
  Ubiquinone/Menaquinone/2-Demethylmenaquinone -| arcB
  arcB -> arcA (phosphorylation)
  glnD -> D8682_21375 [glnB]
  D8682_21375 [glnB] -> D8682_15350 [glnL]
  D8682_15350 [glnL] -> D8682_15355 [glnG] (phosphorylation)
  D8682_15355 [glnG] => D8682_15345 [glnA]
  Nitrogen is linked to D8682_15350 [glnL] (relation type not given)
  L-Noradrenaline/L-Adrenaline is linked to qseC (relation type not given)
  qseC -> D8682_21360 [glrK] (indirect effect)
  D8682_21360 [glrK] -> the complex of glrR + D8682_17990 [rpoN] (phosphorylation)
  the complex of cheA/D8682_19875 [cheA] + D8682_18570 [aer] group (D8682_18570 [aer], D8682_03190 [tsr], D8682_12945 [tsr], D8682_05295 [tar], D8682_02110 [trg], D8682_02495 [trg], D8682_05290 [tap], D8682_19860 [mcp], D8682_22680 [mcp]) + cheW/D8682_19890 [cheW] -> cheY; D8682_05280 [cheB]/D8682_19865 [cheB]; D8682_16790 [cheV] (phosphorylation)
  D8682_05280 [cheB]/D8682_19865 [cheB] -| D8682_18570 [aer] group (demethylation)
  cheR/D8682_19870 [cheR] -> D8682_18570 [aer] group (methylation)
  Citrate is linked to dpiB/D8682_07270 [dpiB] (relation type not given)
  dpiB/D8682_07270 [dpiB] -> D8682_07275 [dpiA]/D8682_09310 [dpiA] (phosphorylation)
  D8682_07275 [dpiA]/D8682_09310 [dpiA] => citC; citD; D8682_09330 [citE]; citF; citX; citG; D8682_09350 [citT]
  Tetrathionate is linked to D8682_06005 [ttrS] (relation type not given)
  D8682_06005 [ttrS] -> D8682_06000 [ttrR] (phosphorylation)
  D8682_06000 [ttrR] => ttrA; ttrB; ttrC
  Pyruvate -> D8682_23395 [btsS]
  D8682_23395 [btsS] -> yehT (phosphorylation)
  Pyruvate -> D8682_22065 [pyrS]
  D8682_22065 [pyrS] -> D8682_22060 [pyrR] (phosphorylation)
  D8682_22060 [pyrR] => D8682_15845 [oxlT]
  flgM -| D8682_06105 [fliA]

Genes
  phoR (D8682_10570): two-component system sensor histidine kinase PhoR [K07636; EC 2.7.13.3]
  D8682_10575: phosphate response regulator transcription factor PhoB [K07657]
  pstS (D8682_15575): phosphate ABC transporter substrate-binding protein PstS [K02040]
  phoQ (D8682_24570): two-component system sensor histidine kinase PhoQ [K07637; EC 2.7.13.3]
  phoP (D8682_24575): two-component system response regulator PhoP [K07660]
  D8682_13565: DMT family transporter [K07790]
  envZ (D8682_17015): two-component system sensor histidine kinase EnvZ [K07638; EC 2.7.13.3]
  ompR (D8682_17010): two-component system response regulator OmpR [K07659]
  ompC (D8682_08405): porin [K09475]
  D8682_07510: hypothetical protein [K09476]
  cpxA (D8682_15070): two-component system sensor histidine kinase CpxA [K07640; EC 2.7.13.3]
  D8682_15065: response regulator transcription factor CpxR [K07662]
  mzrA (D8682_12640): EnvZ/OmpR regulon moderator MzrA [K25864]
  rstB (D8682_01680): two-component system sensor histidine kinase RstB [K07639; EC 2.7.13.3]
  rstA (D8682_01690): two-component system response regulator RstA [K07661]
  degP (D8682_11155): serine endoprotease DegP [K04771; EC 3.4.21.107]
  creC (D8682_18840): two-component system sensor histidine kinase CreC [K07641; EC 2.7.13.3]
  creB (D8682_18835): two-component system response regulator CreB [K07663]
  baeS (D8682_23830): two-component system sensor histidine kinase BaeS [K07642; EC 2.7.13.3]
  baeR (D8682_23825): two-component system response regulator BaeR [K07664]
  mdtA (D8682_23850): MdtA/MuxA family multidrug efflux RND transporter periplasmic adaptor subunit [K07799]
  mdtB (D8682_23845): MdtB/MuxB family multidrug efflux RND transporter permease subunit [K07788]
  mdtC (D8682_23840): multidrug transporter subunit MdtC [K07789]
  D8682_23835: MFS transporter [K18326]
  acrD (D8682_21780): multidrug efflux RND transporter permease AcrD [K18324]
  pmrB (D8682_18090): two-component system sensor histidine kinase PmrB [K07643; EC 2.7.13.3]
  D8682_18095: two-component system response regulator PmrA [K07771]
  D8682_04210: UDP-4-amino-4-deoxy-L-arabinose aminotransferase [K07806; EC 2.6.1.87]
  D8682_24425: Cu(+)/Ag(+) sensor histidine kinase [K07644; EC 2.7.13.3]
  D8682_24420: response regulator [K07665]
  D8682_24415: efflux transporter outer membrane subunit [K07796]
  D8682_24410: copper ABC transporter substrate-binding protein [K07810]
  D8682_24405: efflux RND transporter periplasmic adaptor subunit [K07798]
  D8682_24400: CusA/CzcA family heavy metal efflux RND transporter [K07787]
  uraH (D8682_10820): hydroxyisourate hydrolase [K07127; EC 3.5.2.17]
  msrP (D8682_17775): protein-methionine-sulfoxide reductase catalytic subunit MsrP [K07147; EC 1.8.-.-]
  msrQ (D8682_17770): protein-methionine-sulfoxide reductase heme-binding subunit MsrQ [K17247]
  qseC (D8682_11965): two-component system sensor histidine kinase QseC [K07645; EC 2.7.13.3]
  D8682_11960: response regulator [K07666]
  flhD (D8682_05330): flagellar transcriptional regulator FlhD [K02403]
  flhC (D8682_05325): flagellar transcriptional regulator FlhC [K02402]
  D8682_06110: FliC/FljB family flagellin [K02406]
  D8682_06105: RNA polymerase sigma factor FliA [K02405]
  motA (D8682_05320): flagellar motor stator protein MotA [K02556]
  kdbD (D8682_08975): two-component system sensor histidine kinase KdbD [K07646; EC 2.7.13.3]
  kdpE (D8682_08980): two-component system response regulator KdpE [K07667]
  kdpA (D8682_08960): potassium-transporting ATPase subunit KdpA [K01546]
  kdpB (D8682_08965): K(+)-transporting ATPase subunit B [K01547; EC 7.2.2.6]
  kdpC (D8682_08970): potassium-transporting ATPase subunit KdpC [K01548]
  D8682_08955: K(+)-transporting ATPase subunit F [K01545]
  arcB (D8682_17955): aerobic respiration two-component sensor histidine kinase ArcB [K07648; EC 2.7.13.3]
  arcA (D8682_18850): two-component system response regulator ArcA [K07773]
  dnaA (D8682_15660): chromosomal replication initiator protein DnaA [K02313]
  D8682_05185: D-alanine--poly(phosphoribitol) ligase [K03367; EC 6.1.1.13]
  D8682_05190: membrane-bound O-acyltransferase [K03739]
  D8682_05180: acyl carrier protein [K14188; EC 6.1.1.13]
  D8682_05195: DltD [K03740]
  D8682_09830: TonB-dependent siderophore receptor [K19611]
  D8682_07270: sensor histidine kinase [K07700; EC 2.7.13.3]
  dpiB (D8682_09315): sensor histidine kinase DpiB [K07700; EC 2.7.13.3]
  D8682_07275: response regulator [K07702]
  D8682_09310: two-component response regulator [K07702]
  citC (D8682_09320): [citrate (pro-3S)-lyase] ligase [K01910; EC 6.2.1.22]
  citD (D8682_09325): citrate lyase acyl carrier protein [K01646]
  D8682_09330: citrate lyase subunit beta [K01644; EC 4.1.3.34]
  citF (D8682_09335): citrate lyase subunit alpha [K01643; EC 2.8.3.10]
  citX (D8682_09340): citrate lyase holo-[acyl-carrier protein] synthase [K05964; EC 2.7.7.61]
  citG (D8682_09345): triphosphoribosyl-dephospho-CoA synthase CitG [K05966; EC 2.4.2.52]
  D8682_09350: anion permease [K09477]
  D8682_05445: anaerobic C4-dicarboxylate transporter [K07792]
  D8682_23395: sensor histidine kinase [K27882; EC 2.7.13.3]
  yehT (D8682_23400): two-component system response regulator YehT [K27883]
  D8682_22065: sensor histidine kinase [K27884; EC 2.7.13.3]
  D8682_22060: DNA-binding response regulator [K27885]
  D8682_15845: MFS transporter [K08177]
  narX (D8682_25955): nitrate/nitrite two-component system sensor histidine kinase NarX [K07673; EC 2.7.13.3]
  narL (D8682_25950): two-component system response regulator NarL [K07684]
  narQ (D8682_21790): nitrate/nitrite two-component system sensor histidine kinase NarQ [K07674; EC 2.7.13.3]
  narP (D8682_21785): nitrate/nitrite response regulator protein NarP [K07685]
  D8682_25980: nitrate reductase subunit alpha [K00370; EC 1.7.5.1, 1.7.99.-]
  narH (D8682_25985): nitrate reductase subunit beta [K00371; EC 1.7.5.1, 1.7.99.-]
  narI (D8682_25995): respiratory nitrate reductase subunit gamma [K00374; EC 1.7.5.1, 1.7.99.-]
  narJ (D8682_25990): nitrate reductase molybdenum cofactor assembly chaperone [K00373]
  D8682_13355: fumarate reductase (quinol) flavoprotein subunit [K00244; EC 1.3.5.1]
  D8682_13360: succinate dehydrogenase/fumarate reductase iron-sulfur subunit [K00245; EC 1.3.5.1]
  frdC (D8682_13365): fumarate reductase subunit FrdC [K00246]
  frdD (D8682_13370): fumarate reductase subunit FrdD [K00247]
  D8682_01960: MFS transporter [K07783]
  D8682_18380: MFS transporter [K07783]
  uhpB (D8682_18375): signal transduction histidine-protein kinase/phosphatase UhpB [K07675; EC 2.7.13.3]
  uhpA (D8682_18370): transcriptional regulator UhpA [K07686]
  D8682_18385: hexose-6-phosphate:phosphate antiporter [K07784]
  D8682_01965: MASE1 sensor histidine kinase [K20263; EC 2.7.13.3]
  D8682_01970: DNA-binding response regulator [K20264]
  rcsF (D8682_10985): Rcs stress response system protein RcsF [K06080]
  rcsC (D8682_08825): two-component system sensor histidine kinase RcsC [K07677; EC 2.7.13.3]
  rcsD (D8682_08410): phosphotransferase RcsD [K07676; EC 2.7.13.3]
  rcsA (D8682_06245): transcriptional regulator RcsA [K07781]
  rcsB (D8682_08820): transcriptional regulator RcsB [K07687]
  barA (D8682_20265): two-component sensor histidine kinase BarA [K07678; EC 2.7.13.3]
  uvrY (D8682_06065): two-component system response regulator UvrY [K07689]
  sdiA (D8682_06075): transcriptional regulator SdiA [K07782]
  csrA (D8682_20520): carbon storage regulator [K03563]
  D8682_13620: response regulator [K07679; EC 2.7.13.3]
  evgA (D8682_13625): acid-sensing system DNA-binding response regulator EvgA [K07690]
  fimZ (D8682_23520): fimbriae biosynthesis transcriptional regulator FimZ [K07688]
  D8682_04165: molecular chaperone [K07346]
  D8682_20395: molecular chaperone [K07346]
  D8682_01925: fimbrial biogenesis outer membrane usher protein [K07347]
  D8682_04160: fimbrial biogenesis outer membrane usher protein [K07347]
  D8682_11345: outer membrane usher protein [K07347]
  D8682_20400: fimbrial biogenesis outer membrane usher protein [K07347]
  glnD (D8682_11135): bifunctional uridylyltransferase/uridylyl-removing protein GlnD [K00990; EC 2.7.7.59]
  D8682_21375: nitrogen regulatory protein P-II [K04751]
  D8682_15350: nitrogen regulation protein NR(II) [K07708; EC 2.7.13.3]
  D8682_15355: nitrogen regulation protein NR(I) [K07712]
  D8682_15345: glutamate--ammonia ligase [K01915; EC 6.3.1.2]
  D8682_19910: acetyl-CoA C-acetyltransferase [K00626; EC 2.3.1.9]
  D8682_15940: dicarboxylate/amino acid:cation symporter [K11103]
  D8682_17990: RNA polymerase factor sigma-54 [K03092]
  D8682_21360: sensor histidine kinase [K07711; EC 2.7.13.3]
  glrR (D8682_21370): two-component system response regulator GlrR [K07715]
  cheR (D8682_05285): protein-glutamate O-methyltransferase CheR [K00575; EC 2.1.1.80]
  D8682_19870: chemotaxis protein CheR [K00575; EC 2.1.1.80]
  D8682_19860: methyl-accepting chemotaxis protein [K03406]
  D8682_22680: methyl-accepting chemotaxis protein [K03406]
  D8682_03190: methyl-accepting chemotaxis protein [K05874]
  D8682_12945: HAMP domain-containing protein [K05874]
  D8682_05295: methyl-accepting chemotaxis protein II [K05875]
  D8682_02110: HAMP domain-containing protein [K05876]
  D8682_02495: HAMP domain-containing protein [K05876]
  D8682_05290: HAMP domain-containing protein [K05877]
  D8682_18570: PAS domain S-box protein [K03776]
  cheW (D8682_05305): chemotaxis protein CheW [K03408]
  D8682_19890: chemotaxis protein [K03408]
  cheA (D8682_05310): chemotaxis protein CheA [K03407; EC 2.7.13.3]
  D8682_19875: hybrid sensor histidine kinase/response regulator [K03407; EC 2.7.13.3]
  cheY (D8682_05275): chemotaxis protein CheY [K03413]
  D8682_05280: chemotaxis response regulator protein-glutamate methylesterase [K03412; EC 3.1.1.61, 3.5.1.44]
  D8682_19865: protein-glutamate methylesterase [K03412; EC 3.1.1.61, 3.5.1.44]
  D8682_16790: chemotaxis signal transduction protein CheV [K03415]
  D8682_08010: TRAP transporter substrate-binding protein [K11688]
  D8682_12900: TRAP transporter substrate-binding protein [K11688]
  D8682_16140: TRAP transporter substrate-binding protein [K11688]
  D8682_08015: TRAP transporter small permease [K11689]
  D8682_12895: TRAP transporter small permease [K11689]
  D8682_13035: TRAP transporter small permease [K11689]
  D8682_16145: TRAP transporter small permease [K11689]
  D8682_08020: TRAP transporter large permease subunit [K11690]
  D8682_12890: TRAP transporter large permease [K11690]
  D8682_13040: TRAP transporter large permease [K11690]
  D8682_16150: TRAP transporter large permease [K11690]
  D8682_06005: sensor histidine kinase [K13040; EC 2.7.13.3]
  D8682_06000: DNA-binding response regulator [K13041]
  ttrA (D8682_06020): tetrathionate reductase subunit TtrA [K08357]
  ttrB (D8682_06010): tetrathionate reductase subunit TtrB [K08358]
  ttrC (D8682_06015): tetrathionate reductase subunit TtrC [K08359]
  D8682_25685: DNA-binding response regulator [K14987]
  D8682_09135: amino acid ABC transporter ATP-binding protein [K10004; EC 7.4.2.1]
  gltK (D8682_09130): glutamate/aspartate ABC transporter permease GltK [K10002]
  D8682_09125: amino acid ABC transporter permease [K10003]
  D8682_09120: glutamate/aspartate ABC transporter substrate-binding protein [K10001]
  D8682_25765: amino acid ABC transporter substrate-binding protein [K10001]
  D8682_17225: cAMP-activated global transcriptional regulator CRP [K10914]
  D8682_03655: enoyl-CoA hydratase [K13816]
  D8682_02680: glutaminase [K01425; EC 3.5.1.2]
  D8682_20765: glutaminase [K01425; EC 3.5.1.2]
  D8682_03325: cytochrome ubiquinol oxidase subunit I [K00425; EC 7.1.1.7]
  cydA (D8682_22815): cytochrome bd-I ubiquinol oxidase subunit CydA [K00425; EC 7.1.1.7]
  D8682_22820: cytochrome d ubiquinol oxidase subunit II [K00426; EC 7.1.1.7]
  cydX (D8682_22825): cytochrome bd-I oxidase subunit CydX [K00424; EC 7.1.1.7]
  tolC (D8682_12015): outer membrane channel protein TolC [K12340]
  D8682_13895: polysaccharide export protein [K01991]
  D8682_23900: polysaccharide export protein [K01991]
  D8682_13890: low molecular weight phosphotyrosine protein phosphatase [K25307; EC 3.1.3.48]
  D8682_23905: low molecular weight protein-tyrosine-phosphatase Wzb [K25307; EC 3.1.3.48]
  D8682_13885: polysaccharide biosynthesis tyrosine autokinase [K16692; EC 2.7.10.3]
  D8682_23910: tyrosine-protein kinase Wzc [K16692; EC 2.7.10.3]
  D8682_14700: UDP-N-acetylglucosamine 2-epimerase (non-hydrolyzing) [K01791; EC 5.1.3.14]
  D8682_14695: UDP-N-acetyl-D-mannosamine dehydrogenase [K02472; EC 1.1.1.336]
  D8682_08340: putative acyl-CoA thioester hydrolase [K01051; EC 3.1.1.11]
  flgM (D8682_06665): anti-sigma-28 factor FlgM [K02398]
